Organism: Microvirgula aerodenitrificans. Proteins placed by automatic annotation (unreviewed entries).

Sub-pathway: L-glutamate 5-semialdehyde from L-glutamate
Step 1 of 2: glutamate 5-kinase (EC 2.7.2.11). Genes: proB (DAI18_05660, A0A2S0P887)
  L-glutamate + ATP = L-glutamyl 5-phosphate + ADP [RHEA:14877]
Step 2 of 2: glutamate-5-semialdehyde dehydrogenase (EC 1.2.1.41). Genes: proA (DAI18_07450, A0A2S0P956)
  L-glutamate 5-semialdehyde + phosphate + NADP(+) = L-glutamyl 5-phosphate + NADPH + H(+) [RHEA:19541]

Sub-pathway: L-proline from L-glutamate 5-semialdehyde
Step 1 of 1: pyrroline-5-carboxylate reductase (EC 1.5.1.2). Genes: proC (DAI18_06405, A0A2S0P8J3)
  L-proline + NAD(+) = (S)-1-pyrroline-5-carboxylate + NADH + 2 H(+) [RHEA:14105]
  L-proline + NADP(+) = (S)-1-pyrroline-5-carboxylate + NADPH + 2 H(+) [RHEA:14109]

Pathway: L-proline biosynthesis (amino-acid biosynthesis) in Microvirgula aerodenitrificans.
